Phosphate and sulfur in Amycolatopsis jejuensis NRRL B 24427
Subsystem of EMBL GEMs Amycolatopsis jejuensis NRRL B 24427, a genome-scale metabolic model of Amycolatopsis jejuensis NRRL B 24427. It holds 7 reactions and 1 gene.
The model file names no subsystems; reactions are grouped by the subsystem or pathway that their identifiers have in BiGG, VMH, KEGG or MetaCyc, so a group may be only a fragment of its pathway.

1. FMN dependent monooxygenase  ethanesulfonate (FDMO1)
   O2 + Ethanesulfonate + Flavin mononucleotide reduced → Acetaldehyde + FMN + H+ + H2O + Sulfite  (cytosol)
   Genes: WP_033287833.1

2. FmnRD dependent monooxygenase  methanesulfonate (FDMO_1)
   Methanesulfonate + O2 + Flavin mononucleotide reduced → Formaldehyde + FMN + H+ + H2O + Sulfite  (cytosol)
   Genes: WP_033287833.1

3. FMN dependent monooxygenase  butanesulfonate (FDMO2_1)
   O2 + Butanesulfonate + Flavin mononucleotide reduced → Butanal + FMN + H+ + H2O + Sulfite  (cytosol)
   Genes: WP_033287833.1

4. FMN dependent monooxygenase  hexanesulfonate (FDMO3_1)
   O2 + Flavin mononucleotide reduced + Hexanesulfonate → FMN + H+ + H2O + Sulfite + Hexanal  (cytosol)
   Genes: WP_033287833.1

5. FMN dependent monooxygenase  taurine (FDMO4_1)
   O2 + Taurine + Flavin mononucleotide reduced → FMN + H+ + H2O + Sulfite + Aminoacetaldehyde  (cytosol)
   Genes: WP_033287833.1

6. FMN dependent monooxygenase  sulfoacetate (FDMO5_1)
   O2 + Flavin mononucleotide reduced + Sulfoacetate → FMN + Glyoxylate + H+ + H2O + Sulfite  (cytosol)
   Genes: WP_033287833.1

7. FMN dependent monooxygenase  isethionate (FDMO6_1)
   O2 + Flavin mononucleotide reduced + Isethionate → FMN + Glycolaldehyde + H+ + H2O + Sulfite  (cytosol)
   Genes: WP_033287833.1